(R)-mevalonate biosynthesis in Cucumis melo

Class: Metabolic intermediate biosynthesis. Proteins placed by automatic annotation (unreviewed entries).

Sub-pathway: (R)-mevalonate from acetyl-CoA
Step 2 of 3: hydroxymethylglutaryl-CoA synthase (EC 2.3.3.10). Genes: LOC103490966 (A0A1S3BKB7)
  acetoacetyl-CoA + acetyl-CoA + H2O = (3S)-3-hydroxy-3-methylglutaryl-CoA + CoA + H(+) [RHEA:10188]
Step 3 of 3: hydroxymethylglutaryl-CoA reductase (NADPH) (EC 1.1.1.34). Genes: Cm-HMGR (Q9ZWF9), LOC103490442 (A0A1S3BJ20), LOC103492557 (A0A1S3BRZ3)
  (R)-mevalonate + 2 NADP(+) + CoA = (3S)-3-hydroxy-3-methylglutaryl-CoA + 2 NADPH + 2 H(+) [RHEA:15989]

Not placed at a step:
Other members. Genes: LOC103502601 (A0A1S2X8Q5)
